Aromatic Compound degradation in Alloactinosynnema iranicum IBRC M 10403
Subsystem of EMBL GEMs Alloactinosynnema iranicum IBRC M 10403, a genome-scale metabolic model of Alloactinosynnema iranicum IBRC M 10403. It holds 8 reactions and 4 genes.
The model file names no subsystems; reactions are grouped by the subsystem or pathway that their identifiers have in BiGG, VMH, KEGG or MetaCyc, so a group may be only a fragment of its pathway.

1. Benzoylsuccinyl-CoA thiolase
   Coenzyme A + 4 H+ + O-Succinylbenzoyl-CoA ⇌ Succinyl-CoA + Benzoyl-CoA  (cytosol)

2. Succinyl:benzoate CoA transferase
   4 H+ + Succinyl-CoA + Benzoate ⇌ Succinate + Benzoyl-CoA  (cytosol)

3. Benzyl alcohol dehydrogenase, EC 1.1.1.90
   Nicotinamide adenine dinucleotide + Benzyl alcohol ⇌ H+ + Nicotinamide adenine dinucleotide - reduced + Benzaldehyde  (cytosol)
   Genes: WP_091453560.1 or WP_091454970.1

4. Benzaldehyde dehydrogenase, EC 1.2.1.29
   H2O + Nicotinamide adenine dinucleotide + Benzaldehyde → 2 H+ + Nicotinamide adenine dinucleotide - reduced + Benzoate  (cytosol)
   Genes: WP_091457729.1

5. Benzoate CoA ligase, EC 6.2.1.25
   ATP + Coenzyme A + 4 H+ + Benzoate → AMP + Diphosphate + Benzoyl-CoA  (cytosol)
   Genes: WP_091454977.1

6. VNDH 2, EC 1.2.1.64
   H2O + Nicotinamide adenine dinucleotide + 4-Hydroxybenzaldehyde → 4-Hydroxybenzoate + 2 H+ + Nicotinamide adenine dinucleotide - reduced  (cytosol)
   Genes: WP_091457729.1

7. 4-hydroxybenzoate--coenzyme A ligase, EC 6.2.1.27
   4-Hydroxybenzoate + ATP + Coenzyme A → AMP + Diphosphate + 4 hydroxybenoyl CoA  (cytosol)
   Genes: WP_091454977.1

8. 4-hydroxybenzoylCoA reducatse
   6 H+ + 4 hydroxybenoyl CoA + Ferredoxin (reduced form 4:2) → H2O + Benzoyl-CoA + Ferredoxin (oxidized form 4:2)  (cytosol)

Genes: WP_091454977.1, WP_091453560.1, WP_091454970.1, WP_091457729.1